Nitrate reduction (assimilation) in Micromonospora craniellae

Class: Nitrogen metabolism. Proteins placed by automatic annotation (unreviewed entries).

Member: assimilatory sulfite reductase (ferredoxin) (EC 1.8.7.1). Genes: D0Q02_01970 (A0A372G5T4)
  hydrogen sulfide + 6 oxidized [2Fe-2S]-[ferredoxin] + 3 H2O = sulfite + 6 reduced [2Fe-2S]-[ferredoxin] + 7 H(+) [RHEA:23132]
